Organism: Rhodoferax koreensis. Proteins placed by automatic annotation (unreviewed entries).

Member: dTDP-4-dehydrorhamnose 3,5-epimerase (EC 5.1.3.13). Genes: RD110_04285 (A0A1P8JS00), RD110_10155 (A0A1P8JUR2)
  dTDP-4-dehydro-6-deoxy-alpha-D-glucose = dTDP-4-dehydro-beta-L-rhamnose [RHEA:16969]
Member: dTDP-4-dehydrorhamnose reductase (EC 1.1.1.133). Genes: RD110_04275 (A0A1P8JRZ8)
  dTDP-beta-L-rhamnose + NADP(+) = dTDP-4-dehydro-beta-L-rhamnose + NADPH + H(+) [RHEA:21796]

Pathway: dTDP-L-rhamnose biosynthesis (carbohydrate biosynthesis) in Rhodoferax koreensis.
